Organism: Tissierella creatinophila DSM 6911. Proteins placed by automatic annotation (unreviewed entries).

Sub-pathway: propanoate from L-threonine
Step 1 of 4: threonine ammonia-lyase (EC 4.3.1.19). Genes: tdcB_1 (TICRE_01410, A0A1U7M9D8)
  L-threonine = 2-oxobutanoate + NH4(+) [RHEA:22108]

Pathway: L-threonine degradation via propanoate pathway (amino-acid degradation) in Tissierella creatinophila DSM 6911.
